MapMan bin: transport > sulphate
Species: Physcomitrium patens
Database: MapMan bin assignment (MapMan 3, cosmoss V1.6)
Identifier: 34.6
Parent bin: transport

Genes assigned to this bin (11):
- Pp1s12_79V6.1
- Pp1s22_44V6.1
- Pp1s22_44V6.2
- Pp1s2_677V6.1
- Pp1s2_677V6.2
- Pp1s2_677V6.3
- Pp1s2_677V6.4
- Pp1s2_677V6.5
- Pp1s45_14V6.1
- Pp1s45_14V6.2
- Pp1s53_215V6.1
